2762557.3 (emmamglass/ProbioticsAndWomensHealth): Lysine biosynthesis
Organism: Campylobacter massiliensis
16 reactions and 9 genes.
The model file names no subsystems; reactions are grouped by the subsystem or pathway that their identifiers have in BiGG, VMH, KEGG or MetaCyc, so a group may be only a fragment of its pathway.
Identifiers like cgra:CGRAC_1895 are KEGG genes, often of other species, which seem to stand in for this genome's matching genes.

1. N6-(L-1,3-Dicarboxypropyl)-L-Lysine:Nad+ Oxidoreductase (L-Lysine-Forming), EC 1.5.1.7
   Saccharopine + H2O + NAD <=> NADH + 2-Oxoglutarate + L-Lysine + H+  (cytosol)
   Genes: cgra:CGRAC_1895

2. Ll-Dap Aminotransferase, EC 2.6.1.83
   LL-2,6-Diaminopimelate + 2-Oxoglutarate => tetrahydrodipicolinate + H2O + L-Glutamate + H+  (cytosol)
   Genes: tfr:BR63_18295

3. L-2-Aminoadipate:2-oxoglutarate aminotransferase, EC 2.6.1.39
   L-2-Aminoadipate + 2-Oxoglutarate <=> 2-Oxoadipate + L-Glutamate  (cytosol)

4. N-Succinyl-L-2,6-Diaminoheptanedioate:2-Oxoglutarate Amino-Transferase, EC 2.6.1.17
   N-Succinyl-L-2,6-diaminopimelate + 2-Oxoglutarate <=> L-Glutamate + N-Succinyl-L-2-amino-6-oxopimelate  (cytosol)

5. Acetyl-L,L-diaminopimelate aminotransferase, EC 2.6.1.-
   2-Oxoglutarate + N-acetyl-LL-2,6-diaminopimelate <=> L-Glutamate + L-2-Acetamido-6-oxopimelate  (cytosol)

6. Acetyl-CoA:L-2,3,4,5-tetrahydrodipicolinate N2-acetyltransferase, EC 2.3.1.89
   H2O + Acetyl-CoA + tetrahydrodipicolinate <=> L-2-Acetamido-6-oxopimelate + CoA  (cytosol)

7. Succinyl-Coa:2,3,4,5-Tetrahydropyridine-2,6-Dicarboxylate N-Succinyltransferase, EC 2.3.1.117
   H2O + Succinyl-CoA + tetrahydrodipicolinate <=> N-Succinyl-L-2-amino-6-oxopimelate + CoA  (cytosol)

8. (S)-2,3,4,5-tetrahydropyridine-2,6-dicarboxylate:NAD(P)+ oxidoreductase, EC 1.3.1.26
   NAD + tetrahydrodipicolinate <=> Dihydrodipicolinate + NADH + H+  (cytosol)
   Genes: crx:CRECT_2144

9. (S)-2,3,4,5-tetrahydropyridine-2,6-dicarboxylate:NAD(P)+ oxidoreductase, EC 1.3.1.26
   NADP + tetrahydrodipicolinate <=> NADPH + H+ + Dihydrodipicolinate  (cytosol)
   Genes: crx:CRECT_2144

10. N6-Acetyl-LL-2,6-diaminoheptanedioate amidohydrolase, EC 3.5.1.47
   N-acetyl-LL-2,6-diaminopimelate + H2O <=> LL-2,6-Diaminopimelate + Acetate  (cytosol)

11. LL-2,6-Diaminoheptanedioate 2-epimerase, EC 5.1.1.7
   LL-2,6-Diaminopimelate <=> meso-2,6-Diaminopimelate  (cytosol)

12. Udp-N-Acetylmuramoyl-L-Alanyl-D-Glutamate:(L)-Meso-2,6-Diaminoheptanedioate Gamma-Ligase (Adp-Forming), EC 6.3.2.13
   meso-2,6-Diaminopimelate + UDP-N-acetylmuramoyl-L-alanyl-D-glutamate + ATP => UDP-N-acetylmuramoyl-L-alanyl-D-gamma-glutamyl-meso-2-6-diaminopimelate + ADP + Phosphate + H+  (cytosol)
   Genes: crx:CRECT_0107

13. UDP-N-acetylmuramoyl-L-alanyl-D-glutamyl-meso-2,6-diaminopimeloyl-D-alanyl-D-alanine synthetase, EC 6.3.2.10, 6.3.2.15
   ATP + Ala-Ala + UDP-N-acetylmuramoyl-L-alanyl-D-gamma-glutamyl-meso-2-6-diaminopimelate <=> ADP + Phosphate + H+ + UDP-N-acetylmuramoyl-L-alanyl-D-glutamyl-6-carboxy-L-lysyl-D-alanyl- D-alanine  (cytosol)
   Genes: hmo:HM1_1592 or crx:CRECT_1182 or net:Neut_0908

14. DAP-decarboxylase, EC 4.1.1.20
   H+ + meso-2,6-Diaminopimelate => L-Lysine + CO2  (cytosol)
   Genes: crx:CRECT_2085

15. meso-2,6-diaminoheptanedioate:NADP+ oxidoreductase (deaminating), EC 1.4.1.16
   H2O + NADP + meso-2,6-Diaminopimelate <=> L-2-Amino-6-oxopimelate + NADPH + NH3 + H+  (cytosol)
   Genes: crx:CRECT_1233

16. N-Succinyl-LL-2,6-diaminoheptanedioate amidohydrolase, EC 3.5.1.18
   N-Succinyl-L-2,6-diaminopimelate + H2O <=> Succinate + LL-2,6-Diaminopimelate  (cytosol)

Genes: crx:CRECT_0107, tfr:BR63_18295, hmo:HM1_1592, crx:CRECT_1182, net:Neut_0908, crx:CRECT_2144, crx:CRECT_2085, crx:CRECT_1233, cgra:CGRAC_1895